EMBL GEMs Desulfatitalea tepidiphila S28bF: Glycine, serine and threonine metabolism
Organism: Desulfatitalea tepidiphila S28bF
3 reactions and 4 genes.
The model file names no subsystems; reactions are grouped by the subsystem or pathway that their identifiers have in BiGG, VMH, KEGG or MetaCyc, so a group may be only a fragment of its pathway.

1. Betaine-aldehyde dehydrogenase, EC 1.2.1.8
   Betaine aldehyde + H2O + NAD+ → Glycine betaine + 2 H+ + NADH  (cytosol)
   Genes: WP_054034223.1

2. Glycine-cleavage complex, EC 1.4.4.2
   Glycine + H+ + Lipoylprotein → CO2 + S Aminomethyldihydrolipoylprotein  (cytosol)

3. Dihydrolipoamide dehydrogenase
   NAD+ + Dihydrolipoyl carrier protein LarG → H+ + NADH + Lipoyl carrier protein LarG  (cytosol)
   Genes: (WP_054032356.1 and WP_054032736.1) or (WP_054032723.1 and WP_054032736.1)